Phosphatidylglycerol biosynthesis in Alkalimonas amylolytica

Class: Phospholipid metabolism. Proteins placed by automatic annotation (unreviewed entries).

Sub-pathway: phosphatidylglycerol from CDP-diacylglycerol
Step 2 of 2: phosphatidylglycerophosphatase (EC 3.1.3.27). Genes: SAMN04488051_108114 (A0A1H4F0Q0)
  a 1,2-diacyl-sn-glycero-3-phospho-(1'-sn-glycero-3'-phosphate) + H2O = a 1,2-diacyl-sn-glycero-3-phospho-(1'-sn-glycerol) + phosphate [RHEA:33751]
